# Toll and Imd signaling pathway - Misgurnus anguillicaudatus (oriental weatherfish)
KEGG pathway manu04624
Organism: Misgurnus anguillicaudatus (oriental weatherfish) (Eukaryotes > Animals > Fishes > Cypriniformes)
Projected from a reference pathway through KEGG orthologs, so not all of it need apply to this organism.
Class: Organismal Systems > Immune system

Insects, such as Drosophila, have evolved complex mechanisms to combat microbial infection. TOLL and IMD pathways are responsible for the immune response that functions through the production of antimicrobial peptides (AMPs). The TOLL pathway mainly detects fungi, Gram-positive bacteria and virulence factors (proteases et al.). Activation of the TOLL pathway results in degradation of Cactus and localization of Dorsal and Dif to the nucleus. On the other hand, the IMD pathway responses to Gram-negative bacteria and leads to the activation of Relish. Dorsal, Dif and Relish induce the transcriptional up-regulation of AMPs in the nucleus.

## Interactions and regulation (reference wiring, genes placed by orthology)
* irak4 binds myd88 and irak1.
* irak1 activates nfkbiab/nfkbiaa by phosphorylation.
* nfkbiab/nfkbiaa binds rel.
* fbxw11a/fbxw11b activates nfkbiab/nfkbiaa by ubiquitination.
* duox activates Hydrogen peroxide.
* mapk13 group (mapk13, mapk14a, mapk12a, mapk14b, mapk12b, mapk11, zgc:171775) activates atf2 by phosphorylation.
* ube2d4 group (ube2d4, ube2d3, ube2d1a, ube2d1b, ube2d2l, ube2d2) binds ube2v2/ube2v1 and birc2.
* ube2v2/ube2v1 binds ube2na/ube2nb.
* birc2 binds ube2na/ube2nb.
* birc2 binds 129449989 [CASP8]/129449990 [CASP8]/141349129 [CASP8] (ubiquitination).
* 129449989 [CASP8]/129449990 [CASP8]/141349129 [CASP8] binds fadd.
* map3k7 activates map2k7 by phosphorylation.
* map3k7 binds tab2.
* map2k7 activates mapk8a group (mapk8a, mapk8b, mapk9, mapk10) by phosphorylation.
* ikbkb activates nfkb1 by phosphorylation.
* faf1 inhibits nfkb1.

## Genes
* pglyrp5 (129419041): peptidoglycan recognition protein [K01446]
* 129436601: peptidoglycan recognition protein [K01446]
* pglyrp2 (129450922): peptidoglycan recognition protein [K01446]
* 141362814: peptidoglycan recognition protein [K01446]
* fadd (129451442): FAS-associated death domain protein [K02373]
* nfkb1 (129422548): nuclear factor NF-kappa-B p105 subunit [K02580]
* fbxw11a (129421776): F-box and WD repeat domain-containing 11-A isoform X1 [K03362]
* fbxw11b (129447090): F-box and WD repeat domain-containing 11-B isoform X1 [K03362]
* 129449989: caspase-8-like isoform X1 [K04398; EC 3.4.22.61]
* 129449990: caspase-8 isoform X1 [K04398; EC 3.4.22.61]
* 141349129: caspase-8-like isoform X1 [K04398; EC 3.4.22.61]
* tab2 (141350535): TAK1-binding protein 2 [K04404]
* map3k7 (129429244): mitogen-activated protein kinase kinase kinase 7 isoform X1 [K04427; EC 2.7.11.25]
* map3k4 (129415527): mitogen-activated protein kinase kinase kinase 4 isoform X1 [K04428; EC 2.7.11.25]
* map2k7 (129444208): dual specificity mitogen-activated protein kinase kinase 7 isoform X1 [K04431; EC 2.7.12.2]
* mapk8a (129415382): mitogen-activated protein kinase 8 isoform X1 [K04440; EC 2.7.11.24]
* mapk8b (129420763): mitogen-activated protein kinase 8 isoform X1 [K04440; EC 2.7.11.24]
* mapk9 (129423474): mitogen-activated protein kinase 9 isoform X1 [K04440; EC 2.7.11.24]
* mapk10 (129423715): mitogen-activated protein kinase 10 isoform X1 [K04440; EC 2.7.11.24]
* mapk13 (129413481): mitogen-activated protein kinase 13 [K04441; EC 2.7.11.24]
* mapk14a (129415057): mitogen-activated protein kinase 14A isoform X1 [K04441; EC 2.7.11.24]
* mapk12a (129418691): mitogen-activated protein kinase 12 [K04441; EC 2.7.11.24]
* mapk14b (129427386): mitogen-activated protein kinase 14B isoform X1 [K04441; EC 2.7.11.24]
* zgc:171775 (129430269): STKc_p38 domain-containing protein isoform X1 [K04441; EC 2.7.11.24]
* mapk12b (129432172): mitogen-activated protein kinase 12b [K04441; EC 2.7.11.24]
* mapk11 (129432173): mitogen-activated protein kinase 11 isoform X1 [K04441; EC 2.7.11.24]
* jun (129429389): transcription factor AP-1 [K04448]
* june (129439457): junE proto-oncogene, AP-1 transcription factor subunit [K04448]
* atf2 (129451730): cyclic AMP-dependent transcription factor ATF-2 isoform X1 [K04450]
* myd88 (129425390): myeloid differentiation primary response protein MyD88 [K04729]
* irak1 (129415105): interleukin-1 receptor-associated kinase 1 isoform X1 [K04730; EC 2.7.11.1]
* irak4 (129433142): interleukin-1 receptor-associated kinase 4 [K04733; EC 2.7.11.1]
* nfkbiab (129417975): nuclear factor of kappa light polypeptide gene enhancer in B-cells inhibitor, alpha b [K04734]
* nfkbiaa (129429534): nuclear factor of kappa light polypeptide gene enhancer in B-cells inhibitor, alpha a [K04734]
* ube2d4 (129414070): ubiquitin-conjugating enzyme E2 D [K06689; EC 2.3.2.23]
* ube2d3 (129416267): ubiquitin-conjugating enzyme E2 D [K06689; EC 2.3.2.23]
* ube2d1a (129417470): ubiquitin-conjugating enzyme E2 D [K06689; EC 2.3.2.23]
* ube2d1b (129420719): ubiquitin-conjugating enzyme E2 D [K06689; EC 2.3.2.23]
* ube2d2l (129422549): ubiquitin-conjugating enzyme E2 D [K06689; EC 2.3.2.23]
* ube2d2 (129422619): ubiquitin-conjugating enzyme E2 D [K06689; EC 2.3.2.23]
* ikbkb (129414665): inhibitor of nuclear factor kappa-B kinase subunit beta [K07209; EC 2.7.11.10]
* rel (129415347): proto-oncogene c-Rel [K09254]
* ank2a (129444842): ankyrin-2 [K09255]
* ank2b (129452861): ankyrin-2 [K09255]
* ube2na (129418884): ubiquitin-conjugating enzyme E2 N [K10580; EC 2.3.2.23]
* ube2nb (129431861): ubiquitin-conjugating enzyme E2 N [K10580; EC 2.3.2.23]
* ube2v2 (129426146): ubiquitin-conjugating enzyme E2 variant [K10704]
* ube2v1 (129427800): ubiquitin-conjugating enzyme E2 variant [K10704]
* duox (129433482): dual oxidase [K13411; EC 1.6.3.1, 1.11.1.-]
* birc2 (129423533): baculoviral IAP repeat-containing protein 2/3 [K16060]
* faf1 (129413395): FAS-associated factor 1 [K20703]
